A KEGG organism pathway
Organism: Pandoraea pnomenusa RB38 (Prokaryotes > Bacteria > Betaproteobacteria > Pandoraea)
Genes are placed on KEGG's reference pathway by orthology. The organism may not use every step.

Reactions
- Palmitoyl-CoA => Hexadecanoic acid. Palmitoyl-CoA + H2O <=> CoA + Hexadecanoic acid (R01274, EC 3.1.2.2, 3.1.2.-). Catalysed by acyl-CoA thioesterase I: DA70_02865; acyl-CoA thioesterase: DA70_12335.
- Stearoyl-CoA => Oleoyl-CoA. Stearoyl-CoA + 2 Ferrocytochrome b5 + Oxygen + 2 H+ <=> Oleoyl-CoA + 2 Ferricytochrome b5 + 2 H2O (R02222, EC 1.14.19.1). Catalysed by stearoyl-CoA desaturase (Delta-9 desaturase): DA70_21450.
- Palmitoyl-CoA => Palmitoleoyl-CoA. Palmitoyl-CoA + 2 Ferrocytochrome b5 + Oxygen + 2 H+ <=> Palmitoleoyl-CoA + 2 Ferricytochrome b5 + 2 H2O (R12173, EC 1.14.19.1). Catalysed by stearoyl-CoA desaturase (Delta-9 desaturase): DA70_21450.

Name of this pathway: Biosynthesis of unsaturated fatty acids - Pandoraea pnomenusa RB38
KEGG pathway ppno01040
Class: Metabolism > Lipid metabolism
